# Carotenoid biosynthesis - Methylobacterium terrae
KEGG pathway mtea00906
Organism: Methylobacterium terrae (Prokaryotes > Bacteria > Alphaproteobacteria > Methylobacterium)
Projected from a reference pathway through KEGG orthologs, so not all of it need apply to this organism.
Class: Metabolism > Metabolism of terpenoids and polyketides

Lycopene biosynthesis, geranylgeranyl-PP => lycopene (module M00097, complete in this genome):
1. Geranylgeranyl diphosphate => Prephytoene diphosphate. 2 Geranylgeranyl diphosphate <=> Diphosphate + Prephytoene diphosphate (R02065, EC 2.5.1.32). Catalysed by 15-cis-phytoene synthase: DK419_05095, DK419_17180.
2. Prephytoene diphosphate => 15-cis-Phytoene. Prephytoene diphosphate <=> Diphosphate + 15-cis-Phytoene (R04218, EC 2.5.1.32). Catalysed by 15-cis-phytoene synthase: DK419_05095, DK419_17180.
3. 15-cis-Phytoene => 15,9'-dicis-Phytofluene. Reaction R09653. No gene is listed for this step.
4. 15,9'-dicis-Phytofluene => 9,15,9'-tricis-zeta-Carotene. Reaction R09654. No gene is listed for this step.
5. 9,15,9'-tricis-zeta-Carotene => 9,9'-dicis-zeta-Carotene. Reaction R09655. No gene is listed for this step.
6. 9,9'-dicis-zeta-Carotene => 7,9,9'-tricis-Neurosporene. Reaction R09656. No gene is listed for this step.
7. 7,9,9'-tricis-Neurosporene => 7,9,7',9'-tetracis-Lycopene. Reaction R09658. No gene is listed for this step.
8. 7,9,7',9'-tetracis-Lycopene => Lycopene. Reaction R07512. No gene is listed for this step.
9. From the product of step 2: 15-cis-Phytoene => all-trans-Phytofluene. 15-cis-Phytoene + Acceptor <=> all-trans-Phytofluene + Reduced acceptor (R09692, EC 1.3.99.28, 1.3.99.29, 1.3.99.31). Catalysed by phytoene desaturase: DK419_05090, DK419_25670.
10. all-trans-Phytofluene => all-trans-zeta-Carotene. all-trans-Phytofluene + Acceptor <=> all-trans-zeta-Carotene + Reduced acceptor (R04787, EC 1.3.99.28, 1.3.99.29, 1.3.99.31). Catalysed by phytoene desaturase: DK419_05090, DK419_25670.
11. all-trans-zeta-Carotene => all-trans-Neurosporene. all-trans-zeta-Carotene + Reduced acceptor + Oxygen <=> all-trans-Neurosporene + 2 H2O + Acceptor (R04798, EC 1.3.99.26, 1.3.99.28, 1.3.99.31). Catalysed by phytoene desaturase: DK419_05090, DK419_25670.
12. all-trans-Neurosporene => Lycopene. all-trans-Neurosporene + Reduced acceptor + Oxygen <=> Lycopene + Acceptor + 2 H2O (R04800, EC 1.3.99.26, 1.3.99.31). Catalysed by phytoene desaturase: DK419_05090, DK419_25670.

Spirilloxanthin biosynthesis, bacteria, lycopene => spirilloxanthin (module M01039, complete in this genome):
1. Lycopene => 1-Hydroxy-1,2-dihydrolycopene. Lycopene + H2O <=> 1-Hydroxy-1,2-dihydrolycopene (R07519, EC 4.2.1.131). Catalysed by carotenoid 1,2-hydratase: DK419_04890.
2. 1-Hydroxy-1,2-dihydrolycopene => 3,4-Dehydrorhodopin. 1-Hydroxy-1,2-dihydrolycopene + Acceptor <=> 3,4-Dehydrorhodopin + Reduced acceptor (R07520, EC 1.3.99.27). Catalysed by 1-hydroxycarotenoid 3,4-desaturase: DK419_04895.
3. 3,4-Dehydrorhodopin => Anhydrorhodovibrin. 3,4-Dehydrorhodopin + S-Adenosyl-L-methionine <=> Anhydrorhodovibrin + S-Adenosyl-L-homocysteine (R07521, EC 2.1.1.210). Catalysed by demethylspheroidene O-methyltransferase: DK419_04910.
4. Anhydrorhodovibrin => Rhodovibrin. Anhydrorhodovibrin + H2O <=> Rhodovibrin (R07522, EC 4.2.1.131). Catalysed by carotenoid 1,2-hydratase: DK419_04890.
5. Rhodovibrin <=> Hydroxyspirilloxanthin (R07523, EC 1.3.99.27). Catalysed by 1-hydroxycarotenoid 3,4-desaturase: DK419_04895.
6. Hydroxyspirilloxanthin => Spirilloxanthin. Hydroxyspirilloxanthin + S-Adenosyl-L-methionine <=> Spirilloxanthin + S-Adenosyl-L-homocysteine (R07524, EC 2.1.1.210). Catalysed by demethylspheroidene O-methyltransferase: DK419_04910.

Further reactions:
  4,4'-Diaponeurosporen-4-al => 4,4'-Diaponeurosporenic acid. 4,4'-Diaponeurosporen-4-al + Reduced acceptor + Oxygen <=> 4,4'-Diaponeurosporenic acid + Acceptor + H2O (R09728, EC 1.2.99.-). Catalysed by diapolycopene oxygenase: DK419_25140.
  gamma-Carotene => 1'-Hydroxy-gamma-carotene. gamma-Carotene + H2O <=> 1'-Hydroxy-gamma-carotene (R07516, EC 4.2.1.131). Catalysed by carotenoid 1,2-hydratase: DK419_04890.
  1'-Hydroxy-1',2'-dihydro-beta,psi-caroten-4'-one => Thiothece-474. 1'-Hydroxy-1',2'-dihydro-beta,psi-caroten-4'-one + S-Adenosyl-L-methionine <=> Thiothece-474 + S-Adenosyl-L-homocysteine (R12753, EC 2.1.1.210). Catalysed by demethylspheroidene O-methyltransferase: DK419_04910.
  Prephytoene diphosphate => 15-cis-Phytoene. Prephytoene diphosphate <=> all-trans-Phytoene + Diphosphate (R07270, EC 2.5.1.32). Catalysed by 15-cis-phytoene synthase: DK419_05095, DK419_17180.
  all-trans-Neurosporene => Chloroxanthin. all-trans-Neurosporene + H2O <=> Chloroxanthin (R07532, EC 4.2.1.131). Catalysed by carotenoid 1,2-hydratase: DK419_04890.
  Chloroxanthin => 3,4-Dihydrospheroidene. Chloroxanthin + S-Adenosyl-L-methionine <=> 3,4-Dihydrospheroidene + S-Adenosyl-L-homocysteine (R07533, EC 2.1.1.210). Catalysed by demethylspheroidene O-methyltransferase: DK419_04910.
  Chloroxanthin <=> Demethylspheroidene (R07534, EC 1.3.99.27). Catalysed by 1-hydroxycarotenoid 3,4-desaturase: DK419_04895.
  Demethylspheroidene => Spheroidene. Demethylspheroidene + S-Adenosyl-L-methionine <=> Spheroidene + S-Adenosyl-L-homocysteine (R07535, EC 2.1.1.210). Catalysed by demethylspheroidene O-methyltransferase: DK419_04910.
  Spheroidene => Hydroxyspheroidene. Spheroidene + H2O <=> Hydroxyspheroidene (R07536, EC 4.2.1.131). Catalysed by carotenoid 1,2-hydratase: DK419_04890.
  Spheroidenone => Hydroxyspheroidenone. Spheroidenone + H2O <=> Hydroxyspheroidenone (R07539, EC 4.2.1.131). Catalysed by carotenoid 1,2-hydratase: DK419_04890.
  1-Hydroxy-1,2-dihydrolycopene => 3,4-Dihydroanhydrorhodovibrin. 1-Hydroxy-1,2-dihydrolycopene + S-Adenosyl-L-methionine <=> 3,4-Dihydroanhydrorhodovibrin + S-Adenosyl-L-homocysteine (R07527, EC 2.1.1.210). Catalysed by demethylspheroidene O-methyltransferase: DK419_04910.
  3,4-Dihydroanhydrorhodovibrin => 3',4'-Dihydrorhodovibrin. 3,4-Dihydroanhydrorhodovibrin + H2O <=> 3',4'-Dihydrorhodovibrin (R07528, EC 4.2.1.131). Catalysed by carotenoid 1,2-hydratase: DK419_04890.
  3',4'-Dihydrorhodovibrin => 3,4,3',4'-Tetrahydrospirilloxanthin. 3',4'-Dihydrorhodovibrin + S-Adenosyl-L-methionine <=> 3,4,3',4'-Tetrahydrospirilloxanthin + S-Adenosyl-L-homocysteine (R07529, EC 2.1.1.210). Catalysed by demethylspheroidene O-methyltransferase: DK419_04910.
  4,4'-Diaponeurosporene => 4,4'-Diaponeurosporenic acid. 4,4'-Diaponeurosporene + 3 Reduced acceptor + 3 Oxygen <=> 4,4'-Diaponeurosporenic acid + 3 Acceptor + 4 H2O (R07654). Catalysed by diapolycopene oxygenase: DK419_25140.
  4,4'-Diapolycopene => 4,4'-Diapolycopenedial. 4,4'-Diapolycopene + 4 Reduced acceptor + 4 Oxygen <=> 4,4'-Diapolycopenedial + 4 Acceptor + 6 H2O (R09671, EC 1.14.99.44). Catalysed by diapolycopene oxygenase: DK419_25140.
  Chlorobactene => Hydroxychlorobactene. Chlorobactene + H2O <=> Hydroxychlorobactene (R07543, EC 4.2.1.131). Catalysed by carotenoid 1,2-hydratase: DK419_04890.
  1'-Hydroxy-gamma-carotene <=> 1'-Hydroxytorulene (R07517, EC 1.14.99.-). Catalysed by 1-hydroxycarotenoid 3,4-desaturase: DK419_04895.

Modules complete in this genome:
  Lycopene biosynthesis, geranylgeranyl-PP => lycopene (M00097)
  Spirilloxanthin biosynthesis, bacteria, lycopene => spirilloxanthin (M01039)
